L-proline biosynthesis in Bacillus anthracis

Class: Amino-acid biosynthesis. Proteins placed by automatic annotation (unreviewed entries).

Sub-pathway: L-proline from L-glutamate 5-semialdehyde
Step 1 of 1: pyrroline-5-carboxylate reductase (EC 1.5.1.2). Genes: proC1 (GBAA_2995, A0A6L7HLX4), proC2 (GBAA_3143, A0A6L8NY64), proC3 (BA_4359, A0AAC8N787)
  L-proline + NAD(+) = (S)-1-pyrroline-5-carboxylate + NADH + 2 H(+) [RHEA:14105]
  L-proline + NADP(+) = (S)-1-pyrroline-5-carboxylate + NADPH + 2 H(+) [RHEA:14109]
Step 1 of 1: pyrroline-5-carboxylate reductase (EC 1.5.1.2). Genes: proC2 (BA_3143, A0A348A615), proC (BA_0197, A0A6L7HC35), proC3 (GBAA_4359, A0A6L7HEU5), proC1 (BA_2995, A0AAC8N4J6)
  L-proline + NADP(+) = (S)-1-pyrroline-5-carboxylate + NADPH + 2 H(+) [RHEA:14109]
  L-proline + NAD(+) = (S)-1-pyrroline-5-carboxylate + NADH + 2 H(+) [RHEA:14105]
